# Cytoskeleton organisation

Organism: Zoysia japonica ssp. nagirizaki
Source: MapMan bin assignment (PLAZA 5.0)

Cytoskeleton organisation > microtubular network (59):
Zjn_sc00016.1.g04090.1.am.mkhc, Zjn_sc00038.1.g00240.1.am.mkhc, Zjn_sc00008.1.g10170.1.sm.mkhc, Zjn_sc00060.1.g00900.1.sm.mkhc, Zjn_sc00002.1.g12560.1.sm.mkhc, Zjn_sc00084.1.g01130.1.sm.mkhc, Zjn_sc00069.1.g02010.1.am.mkhc, Zjn_sc00014.1.g02600.1.am.mkhc, Zjn_sc00050.1.g02130.1.sm.mkhc, Zjn_sc00014.1.g05980.1.sm.mkhc, Zjn_sc00087.1.g00210.1.sm.mkhc, Zjn_sc00024.1.g01060.1.am.mkhc, Zjn_sc00038.1.g03620.1.am.mkhc, Zjn_sc00016.1.g05590.1.am.mkhc, Zjn_sc00049.1.g03920.1.sm.mkhc, Zjn_sc00035.1.g00350.1.sm.mkhc, Zjn_sc00013.1.g07270.1.am.mkhc, Zjn_sc00004.1.g00300.1.am.mkhc, Zjn_sc00103.1.g00690.1.sm.mkhc, Zjn_sc00056.1.g03570.1.sm.mkhc, Zjn_sc00028.1.g04580.1.sm.mk, Zjn_sc00097.1.g00890.1.sm.mkhc, Zjn_sc00141.1.g00750.1.am.mkhc, Zjn_sc00152.1.g00570.1.am.mkhc, Zjn_sc00025.1.g04200.1.sm.mk,
Zjn_sc00200.1.g00290.1.am.mkhc, Zjn_sc00005.1.g00820.1.am.mkhc, Zjn_sc00023.1.g00950.1.am.mk, Zjn_sc00080.1.g00420.1.sm.mk, Zjn_sc00096.1.g01400.1.am.mk, Zjn_sc00005.1.g08050.1.sm.mk, Zjn_sc00067.1.g02540.1.sm.mkhc, Zjn_sc00045.1.g01270.1.sm.mk, Zjn_sc00013.1.g02930.1.sm.mkhc, Zjn_sc00066.1.g01220.1.am.mkhc, Zjn_sc00028.1.g03710.1.am.mk, Zjn_sc00023.1.g04370.1.sm.mkhc, Zjn_sc00001.1.g05100.1.sm.mk, Zjn_sc00086.1.g00780.1.am.mk, Zjn_sc00094.1.g01320.1.sm.mkhc, Zjn_sc00031.1.g02010.1.sm.mk, Zjn_sc00092.1.g01290.1.am.mk, Zjn_sc00103.1.g00688.1.br, Zjn_sc00004.1.g03720.1.am.mkhc, Zjn_sc00001.1.g08810.1.sm.mkhc, Zjn_sc00051.1.g00900.1.sm.mkhc, Zjn_sc00001.1.g06060.1.sm.mkhc, Zjn_sc00078.1.g02180.1.sm.mkhc, Zjn_sc00007.1.g01320.1.sm.mkhc, Zjn_sc00162.1.g00260.1.am.mkhc,
Zjn_sc00193.1.g00130.1.sm.mkhc, Zjn_sc00107.1.g00350.1.sm.mkhc, Zjn_sc00004.1.g11550.1.sm.mkhc, Zjn_sc00112.1.g00720.1.sm.mkhc, Zjn_sc00007.1.g03240.1.sm.mkhc, Zjn_sc00002.1.g17050.1.sm.mkhc, Zjn_sc00086.1.g01650.1.sm.mk, Zjn_sc00040.1.g02790.1.sm.mkhc, Zjn_sc00004.1.g07480.1.sm.mkhc

Cytoskeleton organisation > microfilament network (107):
- Zjn_sc00228.1.g00130.1.am.mkhc
- Zjn_sc00013.1.g05070.1.sm.mkhc
- Zjn_sc00044.1.g00540.1.sm.mkhc
- Zjn_sc00013.1.g02400.1.sm.mkhc
- Zjn_sc00004.1.g09300.1.sm.mk
- Zjn_sc00049.1.g02580.1.am.mk
- Zjn_sc00036.1.g00440.1.sm.mkhc
- Zjn_sc00061.1.g00680.1.sm.mk
- Zjn_sc00003.1.g06660.1.am.mk
- Zjn_sc00044.1.g04200.1.am.mk
- Zjn_sc00028.1.g01780.1.am.mkhc
- Zjn_sc00078.1.g02510.1.sm.mk
- Zjn_sc00056.1.g02080.1.am.mk
- Zjn_sc00029.1.g05340.1.sm.mkhc
- Zjn_sc00008.1.g03480.1.sm.mkhc
- Zjn_sc00002.1.g08630.1.sm.mkhc
- Zjn_sc00075.1.g00640.1.am.mkhc
- Zjn_sc00014.1.g08680.1.sm.mkhc
- Zjn_sc00024.1.g00970.1.sm.mkhc
- Zjn_sc00016.1.g06380.1.am.mkhc
- Zjn_sc00127.1.g00105.1.br
- Zjn_sc00037.1.g02940.1.sm.mk
- Zjn_sc00002.1.g04740.1.sm.mk
- Zjn_sc00002.1.g13580.1.sm.mk
- Zjn_sc00012.1.g07430.1.am.mk
- Zjn_sc00037.1.g04130.1.sm.mkhc
- Zjn_sc00127.1.g00730.1.am.mkhc
- Zjn_sc00015.1.g01470.1.sm.mkhc
- Zjn_sc00105.1.g01590.1.sm.mkhc
- Zjn_sc00036.1.g01920.1.sm.mkhc
- Zjn_sc00013.1.g07280.1.am.mk
- Zjn_sc00014.1.g01700.1.sm.mkhc
- Zjn_sc00034.1.g00480.1.sm.mkhc
- Zjn_sc00037.1.g02450.1.am.mkhc
- Zjn_sc00009.1.g00990.1.sm.mkhc
- Zjn_sc00022.1.g06340.1.am.mk
- Zjn_sc00105.1.g00490.1.am.mk
- Zjn_sc00026.1.g01440.1.am.mk
- Zjn_sc00033.1.g00030.1.am.mk
- Zjn_sc00004.1.g04230.1.sm.mk
- Zjn_sc00097.1.g01240.1.sm.mkhc
- Zjn_sc00031.1.g03050.1.am.mk
- Zjn_sc00007.1.g09940.1.am.mk
- Zjn_sc00107.1.g00920.1.am.mk
- Zjn_sc00009.1.g00690.1.sm.mkhc
- Zjn_sc00003.1.g00320.1.sm.mk
- Zjn_sc00067.1.g03270.1.sm.mkhc
- Zjn_sc00013.1.g02660.1.sm.mkhc
- Zjn_sc00020.1.g04510.1.sm.mkhc
- Zjn_sc00060.1.g01750.1.sm.mk
- Zjn_sc00012.1.g05300.1.sm.mkhc
- Zjn_sc00013.1.g08580.1.sm.mkhc
- Zjn_sc00007.1.g06580.1.sm.mkhc
- Zjn_sc00135.1.g00690.1.am.mkhc
- Zjn_sc00101.1.g00520.1.sm.mk
- Zjn_sc00014.1.g08240.1.sm.mkhc
- Zjn_sc00033.1.g02530.1.sm.mkhc
- Zjn_sc00133.1.g00280.1.am.mkhc
- Zjn_sc00058.1.g00730.1.am.mk
- Zjn_sc00027.1.g06610.1.am.mk
- Zjn_sc03905.1.g00010.1.am.mk
- Zjn_sc00043.1.g03740.1.am.mk
- Zjn_sc00005.1.g05110.1.sm.mkhc
- Zjn_sc00011.1.g02810.1.sm.mkhc
- Zjn_sc00014.1.g02210.1.sm.mkhc
- Zjn_sc00014.1.g08660.1.sm.mkhc
- Zjn_sc00049.1.g00740.1.sm.mkhc
- Zjn_sc00042.1.g01780.1.am.mkhc
- Zjn_sc00034.1.g05940.1.sm.mkhc
- Zjn_sc00066.1.g02850.1.sm.mkhc
- Zjn_sc00034.1.g04380.1.sm.mkhc
- Zjn_sc00013.1.g01780.1.sm.mkhc
- Zjn_sc00100.1.g00900.1.am.mk
- Zjn_sc04407.1.g00010.1.sm.mk
- Zjn_sc00034.1.g01160.1.am.mkhc
- Zjn_sc00001.1.g01520.1.sm.mk
- Zjn_sc00026.1.g01430.1.sm.mkhc
- Zjn_sc00044.1.g05360.1.am.mk
- Zjn_sc00031.1.g00460.1.sm.mkhc
- Zjn_sc00013.1.g06030.1.sm.mkhc
- Zjn_sc00104.1.g00820.1.am.mkhc
- Zjn_sc00044.1.g04480.1.sm.mkhc
- Zjn_sc00056.1.g04540.1.am.mk
- Zjn_sc00053.1.g00220.1.sm.mk
- Zjn_sc00014.1.g02470.1.sm.mkhc
- Zjn_sc00001.1.g05140.1.sm.mkhc
- Zjn_sc00014.1.g06340.1.am.mkhc
- Zjn_sc00003.1.g03420.1.sm.mkhc
- Zjn_sc00009.1.g03760.1.sm.mkhc
- Zjn_sc00040.1.g02750.1.sm.mkhc
- Zjn_sc00066.1.g00830.1.am.mkhc
- Zjn_sc00002.1.g11050.1.am.mk
- Zjn_sc00110.1.g00250.1.am.mkhc
- Zjn_sc00011.1.g05120.1.am.mk
- Zjn_sc00156.1.g00340.1.am.mk
- Zjn_sc00087.1.g00300.1.am.mk
- Zjn_sc00569.1.g00010.1.am.mk
- Zjn_sc00121.1.g00260.1.sm.mk
- Zjn_sc00004.1.g05830.1.sm.mkhc
- Zjn_sc00068.1.g00090.1.sm.mkhc
- Zjn_sc00002.1.g07390.1.sm.mkhc
- Zjn_sc00009.1.g10290.1.am.mkhc
- Zjn_sc00007.1.g02090.1.sm.mkhc
- Zjn_sc00127.1.g00100.1.sm.mkhc
- Zjn_sc00029.1.g00590.1.sm.mkhc
- Zjn_sc00001.1.g00030.1.sm.mk
- Zjn_sc00063.1.g02620.1.am.mkhc

Cytoskeleton organisation > actin and tubulin folding (28):
- Zjn_sc00004.1.g14340.1.sm.mkhc
- Zjn_sc00008.1.g02020.1.sm.mkhc
- Zjn_sc00008.1.g07700.1.am.mkhc
- Zjn_sc00016.1.g03620.1.sm.mkhc
- Zjn_sc00016.1.g06510.1.sm.mkhc
- Zjn_sc00017.1.g03130.1.am.mk
- Zjn_sc00017.1.g05680.1.sm.mkhc
- Zjn_sc00017.1.g06260.1.sm.mkhc
- Zjn_sc00018.1.g00410.1.sm.mkhc
- Zjn_sc00019.1.g02480.1.sm.mkhc
- Zjn_sc00019.1.g04570.1.sm.mkhc
- Zjn_sc00020.1.g03760.1.sm.mkhc
- Zjn_sc00020.1.g04340.1.sm.mkhc
- Zjn_sc00020.1.g04580.1.sm.mkhc
- Zjn_sc00021.1.g00260.1.sm.mkhc
- Zjn_sc00024.1.g01740.1.sm.mkhc
- Zjn_sc00029.1.g00040.1.sm.mkhc
- Zjn_sc00038.1.g02220.1.sm.mkhc
- Zjn_sc00047.1.g01820.1.sm.mkhc
- Zjn_sc00065.1.g01320.1.sm.mkhc
- Zjn_sc00066.1.g00910.1.sm.mkhc
- Zjn_sc00068.1.g01610.1.sm.mkhc
- Zjn_sc00073.1.g00500.1.am.mkhc
- Zjn_sc00086.1.g02190.1.sm.mkhc
- Zjn_sc00087.1.g00250.1.sm.mkhc
- Zjn_sc00129.1.g00710.1.sm.mkhc
- Zjn_sc00174.1.g00270.1.am.mk
- Zjn_sc02341.1.g00010.1.am.mk

Cytoskeleton organisation > nuclear dynamics (18):
Zjn_sc00056.1.g00130.1.sm.mkhc, Zjn_sc00016.1.g04910.1.am.mkhc, Zjn_sc00007.1.g07150.1.sm.mkhc, Zjn_sc00009.1.g04780.1.sm.mkhc, Zjn_sc00008.1.g09770.1.sm.mkhc, Zjn_sc00080.1.g00110.1.am.mk, Zjn_sc00043.1.g02460.1.sm.mkhc, Zjn_sc00023.1.g05200.1.sm.mkhc, Zjn_sc00022.1.g03560.1.am.mkhc, Zjn_sc00009.1.g10710.1.sm.mkhc, Zjn_sc00037.1.g01000.1.am.mk, Zjn_sc00026.1.g02780.1.sm.mkhc, Zjn_sc00018.1.g02280.1.am.mkhc, Zjn_sc00016.1.g01490.1.sm.mkhc, Zjn_sc00015.1.g04920.1.sm.mk, Zjn_sc00004.1.g12170.1.sm.mkhc, Zjn_sc00147.1.g00350.1.am.mkhc, Zjn_sc00040.1.g00960.1.sm.mkhc

Cytoskeleton organisation > plastid movement (10):
- Zjn_sc00001.1.g03490.1.sm.mkhc
- Zjn_sc00004.1.g00300.1.am.mkhc
- Zjn_sc00011.1.g00570.1.sm.mk
- Zjn_sc00018.1.g00540.1.am.mk
- Zjn_sc00027.1.g00950.1.sm.mkhc
- Zjn_sc00029.1.g04010.1.sm.mkhc
- Zjn_sc00041.1.g02120.1.sm.mk
- Zjn_sc00043.1.g04890.1.am.mk
- Zjn_sc00049.1.g03920.1.sm.mkhc
- Zjn_sc00102.1.g00990.1.am.mk

Cytoskeleton organisation > cytoskeleton-plasma membrane-cell wall interface (2):
- Zjn_sc00003.1.g09150.1.am.mk
- Zjn_sc00002.1.g11380.1.sm.mkhc

Cytoskeleton organisation > endoplasmic reticulum-cytoskeleton-plasma membrane interface (12):
- Zjn_sc00001.1.g01520.1.sm.mk
- Zjn_sc00004.1.g05530.1.am.mkhc
- Zjn_sc00007.1.g10070.1.am.mk
- Zjn_sc00007.1.g10610.1.am.mkhc
- Zjn_sc00022.1.g06920.1.am.mk
- Zjn_sc00022.1.g07500.1.sm.mkhc
- Zjn_sc00047.1.g03180.1.am.mkhc
- Zjn_sc00056.1.g04410.1.sm.mk
- Zjn_sc00063.1.g01880.1.am.mkhc
- Zjn_sc00071.1.g02370.1.am.mkhc
- Zjn_sc00092.1.g01810.1.sm.mkhc
- Zjn_sc08999.1.g00010.1.sm.mk

Identifier: 20
Child terms with annotated genes: Cytoskeleton organisation > microtubular network (59); Cytoskeleton organisation > microfilament network (107); Cytoskeleton organisation > actin and tubulin folding (28); Cytoskeleton organisation > nuclear dynamics (18); Cytoskeleton organisation > plastid movement (10); Cytoskeleton organisation > cytoskeleton-plasma membrane-cell wall interface (2); Cytoskeleton organisation > endoplasmic reticulum-cytoskeleton-plasma membrane interface (12)
